Polyunsaturated fatty acid biosynthesis in Xenopus laevis

Class: Lipid metabolism. Proteins placed by automatic annotation (unreviewed entries).

Member: very-long-chain 3-oxoacyl-CoA synthase (EC 2.3.1.199). Genes: elovl2.L (Q68EU2), elovl2.S (A0A8J0U413)
  a very-long-chain acyl-CoA + malonyl-CoA + H(+) = a very-long-chain 3-oxoacyl-CoA + CO2 + CoA [RHEA:32727]
Member: very-long-chain 3-oxoacyl-CoA synthase (EC 2.3.1.199). Genes: elovl5.S (A0A8J1KTC5)
  a very-long-chain acyl-CoA + malonyl-CoA + H(+) = a very-long-chain 3-oxoacyl-CoA + CO2 + CoA [RHEA:32727]
  (5Z,8Z,11Z,14Z)-eicosatetraenoyl-CoA + malonyl-CoA + H(+) = (7Z,10Z,13Z,16Z)-3-oxodocosatetraenoyl-CoA + CO2 + CoA [RHEA:36475]
  (9Z,12Z,15Z)-octadecatrienoyl-CoA + malonyl-CoA + H(+) = (11Z,14Z,17Z)-3-oxoeicosatrienoyl-CoA + CO2 + CoA [RHEA:36523]
  (9Z,12Z)-octadecadienoyl-CoA + malonyl-CoA + H(+) = (11Z,14Z)-3-oxoicosa-11,14-dienoyl-CoA + CO2 + CoA [RHEA:36503]
  (9Z)-octadecenoyl-CoA + malonyl-CoA + H(+) = 3-oxo-(11Z)-eicosenoyl-CoA + CO2 + CoA [RHEA:36511]
  (9Z)-hexadecenoyl-CoA + malonyl-CoA + H(+) = 3-oxo-(11Z)-octadecenoyl-CoA + CO2 + CoA [RHEA:39675]
  (6Z,9Z,12Z)-octadecatrienoyl-CoA + malonyl-CoA + H(+) = 3-oxo-(8Z,11Z,14Z)-eicosatrienoyl-CoA + CO2 + CoA [RHEA:35379]
  (6Z,9Z,12Z,15Z)-octadecatetraenoyl-CoA + malonyl-CoA + H(+) = 3-oxo-(8Z,11Z,14Z,17Z)-eicosatetraenoyl-CoA + CO2 + CoA [RHEA:35391]
  (11Z)-octadecenoyl-CoA + malonyl-CoA + H(+) = 3-oxo-(13Z)-eicosenoyl-CoA + CO2 + CoA [RHEA:39679]
Member: very-long-chain 3-oxoacyl-CoA synthase (EC 2.3.1.199). Genes: elovl5.L (Q498J8)
  a very-long-chain acyl-CoA + malonyl-CoA + H(+) = a very-long-chain 3-oxoacyl-CoA + CO2 + CoA [RHEA:32727]
  (5Z,8Z,11Z,14Z)-eicosatetraenoyl-CoA + malonyl-CoA + H(+) = (7Z,10Z,13Z,16Z)-3-oxodocosatetraenoyl-CoA + CO2 + CoA [RHEA:36475]
  (9Z,12Z,15Z)-octadecatrienoyl-CoA + malonyl-CoA + H(+) = (11Z,14Z,17Z)-3-oxoeicosatrienoyl-CoA + CO2 + CoA [RHEA:36523]
  (9Z)-octadecenoyl-CoA + malonyl-CoA + H(+) = 3-oxo-(11Z)-eicosenoyl-CoA + CO2 + CoA [RHEA:36511]
  (9Z,12Z)-octadecadienoyl-CoA + malonyl-CoA + H(+) = (11Z,14Z)-3-oxoicosa-11,14-dienoyl-CoA + CO2 + CoA [RHEA:36503]
  (9Z)-hexadecenoyl-CoA + malonyl-CoA + H(+) = 3-oxo-(11Z)-octadecenoyl-CoA + CO2 + CoA [RHEA:39675]
  (11Z)-octadecenoyl-CoA + malonyl-CoA + H(+) = 3-oxo-(13Z)-eicosenoyl-CoA + CO2 + CoA [RHEA:39679]
  (6Z,9Z,12Z)-octadecatrienoyl-CoA + malonyl-CoA + H(+) = 3-oxo-(8Z,11Z,14Z)-eicosatrienoyl-CoA + CO2 + CoA [RHEA:35379]
  (6Z,9Z,12Z,15Z)-octadecatetraenoyl-CoA + malonyl-CoA + H(+) = 3-oxo-(8Z,11Z,14Z,17Z)-eicosatetraenoyl-CoA + CO2 + CoA [RHEA:35391]
Other members. Genes: fads2.S (Q6P422), fads1.S (A0A1L8GDN6), fads1.L (A0A1L8GJ66), elovl2.L (A0A8J0Q0C2), elovl5.L (A0A8J0Q4I0)
